Organism: Pseudaminobacter soli (ex Li et al. 2025). Proteins placed by automatic annotation (unreviewed entries).

Member: lipid IVA 3-deoxy-D-manno-octulosonic acid transferase (EC 2.4.99.12). Genes: C7I85_19060 (A0A2P7S7T0)
  lipid IVA (E. coli) + CMP-3-deoxy-beta-D-manno-octulosonate = alpha-Kdo-(2->6)-lipid IVA (E. coli) + CMP + H(+) [RHEA:28066]

Pathway: LPS core biosynthesis (bacterial outer membrane biogenesis) in Pseudaminobacter soli (ex Li et al. 2025).
